EMBL GEMs Anaerolinea thermophila UNI 1: Glucan Metabolism
Organism: Anaerolinea thermophila UNI 1
5 reactions and 3 genes.
The model file names no subsystems; reactions are grouped by the subsystem or pathway that their identifiers have in BiGG, VMH, KEGG or MetaCyc, so a group may be only a fragment of its pathway.

1. Glucan hydrolysis by beta-1,4- and beta-1,3 glucosidase (GLS)
   3 H2O + Beta-1,3/1,4-glucan (Barley, n=4, Glc beta1->3,4 Glc) -> 4 D-Glucose  (cytosol)
   Genes: WP_013560275.1 or WP_013560877.1

2. Glucan hydrolysis by beta-1,4- and beta-1,3 glucosidase (GLS2)
   5 H2O + Beta-1,3/1,4-glucan (Barley, n=6, Glc beta1->3,4 Glc) -> 6 D-Glucose  (cytosol)
   Genes: WP_013560275.1 or WP_013560877.1

3. Glucan hydrolysis by beta-1,4- and beta-1,3 glucosidase (GLS2e)
   249 H2O + Beta-1,3/1,4-glucan (Barley, n=1500, Glc beta1->3,4 Glc) -> 250 Beta-1,3/1,4-glucan (Barley, n=6, Glc beta1->3,4 Glc)  (extracellular space)
   Genes: WP_013561317.1

4. Glucan hydrolysis by beta-1,4- and beta-1,3 glucosidase (GLS3e)
   309 H2O + Beta-1,3/1,4-glucan (Barley, n=1500, Glc beta1->3,4 Glc) -> 180 Beta-1,3/1,4-glucan (Barley, n=4, Glc beta1->3,4 Glc) + 130 Beta-1,3/1,4-glucan (Barley, n=6, Glc beta1->3,4 Glc)  (extracellular space)
   Genes: WP_013561317.1

5. Glucan hydrolysis by beta-1,4- and beta-1,3 glucosidase (GLSe)
   374 H2O + Beta-1,3/1,4-glucan (Barley, n=1500, Glc beta1->3,4 Glc) -> 375 Beta-1,3/1,4-glucan (Barley, n=4, Glc beta1->3,4 Glc)  (extracellular space)
   Genes: WP_013561317.1